EMBL GEMs Ferrithrix thermotolerans DSM 19514: Alanine and Aspartate Metabolism
Organism: Ferrithrix thermotolerans DSM 19514
6 reactions and 6 genes.
The model file names no subsystems; reactions are grouped by the subsystem or pathway that their identifiers have in BiGG, VMH, KEGG or MetaCyc, so a group may be only a fragment of its pathway.

1. Alanine racemase, EC 5.1.1.1
   L-Alanine ⇌ D-Alanine  (cytosol)
   Genes: WP_072788212.1

2. D-Amino acid dehydrogenase, EC 1.4.99.1
   D-Alanine + Flavin adenine dinucleotide oxidized + H2O → Flavin adenine dinucleotide reduced + Ammonium + Pyruvate  (cytosol)
   Genes: WP_072789058.1

3. L-alanine transaminase, EC 2.6.1.2
   2-Oxoglutarate + L-Alanine ⇌ L-Glutamate + Pyruvate  (cytosol)
   Genes: WP_072789576.1

4. Aspartate transaminase, EC 2.6.1.1
   2-Oxoglutarate + L-Aspartate ⇌ L-Glutamate + Oxaloacetate  (cytosol)
   Genes: WP_072788849.1

5. L-asparaginase, EC 3.5.1.38
   L-Asparagine + H2O → L-Aspartate + Ammonium  (cytosol)
   Genes: WP_072789096.1

6. L-aspartate oxidase, EC 1.4.3.2
   L-Aspartate + H2O + O2 → Hydrogen peroxide + Ammonium + Oxaloacetate  (cytosol)
   Genes: WP_072789414.1

Genes: WP_072788212.1, WP_072789576.1, WP_072789096.1, WP_072789414.1, WP_072788849.1, WP_072789058.1